L-methionine biosynthesis via salvage pathway in Kosmotoga pacifica

Class: Amino-acid biosynthesis. Proteins placed by automatic annotation (unreviewed entries).

Sub-pathway: L-methionine from S-methyl-5-thio-alpha-D-ribose 1-phosphate
Step 1 of 6: S-methyl-5-thioribose-1-phosphate isomerase (EC 5.3.1.23). Genes: mtnA (IX53_04055, A0A0G2Z693)
  5-(methylsulfanyl)-alpha-D-ribose 1-phosphate = 5-(methylsulfanyl)-D-ribulose 1-phosphate [RHEA:19989]
